Molybdopterin biosynthesis in Lentisphaeria bacterium

Genome GCA_022009855.1 (Other_Bacteria); 1 of 12 orthologous groups present.

- ThiF, Molybdopterin biosynthesis adenylyltransferase (COG0476; EC 2.7.7.80): L6W00_30755 (UKI32011.1, 232 aa)
  [molybdopterin-synthase sulfur-carrier protein]-C-terminal Gly-Gly + ATP + H(+) = [molybdopterin-synthase sulfur-carrier protein]-C-terminal Gly-Gly-AMP + diphosphate
Not found in this genome: ModA (COG0725), ModB (COG4149), ModC (COG4148), MoaA (COG2896), MoaC (COG0315), MoaE (COG0314), MoaD (COG1977), MobA (COG0746), MobB (COG1763), MoeA (COG0303), MoaB (COG0521)
